One subsystem of EMBL GEMs Tepidanaerobacter syntrophicus JL, a genome-scale metabolic model of Tepidanaerobacter syntrophicus JL: 3 reactions and 2 genes.
The model file names no subsystems; reactions are grouped by the subsystem or pathway that their identifiers have in BiGG, VMH, KEGG or MetaCyc, so a group may be only a fragment of its pathway.

reaction | equation | compartment | EC | gene rule | PMID
Nicotinate-mononucleotide adenylyltransferase | ATP + Deamino-NAD+ + L-Glutamine + H2O -> AMP + L-Glutamate + H+ + NAD+ + Diphosphate | cytosol | 6.3.5.1 | WP_059034275.1 | -
Nicotinamide ribonucleotide phosphohydrolase | H2O + NMN -> Phosphate + N Ribosylnicotinamide C11H15N2O5 | cytosol | 3.1.3.5 | - | -
Purine nucleoside phosphorylase | Phosphate + N Ribosylnicotinamide C11H15N2O5 <-> H+ + Nicotinamide + Alpha-D-Ribose 1-phosphate | cytosol | 2.4.2.1 | WP_059032549.1 | -

Genes: WP_059034275.1, WP_059032549.1

Subsystem: NAD Metabolism